Lipids in Clostridium cellulovorans 743B
Subsystem of EMBL GEMs Clostridium cellulovorans 743B, a genome-scale metabolic model of Clostridium cellulovorans 743B. It holds 5 reactions and 2 genes.
The model file names no subsystems; reactions are grouped by the subsystem or pathway that their identifiers have in BiGG, VMH, KEGG or MetaCyc, so a group may be only a fragment of its pathway.

1. Acetyl CoA C acyltransferase  decanoyl CoA, EC 2.3.1.16
   Acetyl-CoA + Decanoyl CoA <=> 3-Oxododecanoyl-CoA + CoA  (cytosol)

2. Acetyl CoA C acyltransferase  dodecanoyl CoA
   Acetyl-CoA + Dodecanoyl CoA n C120CoA <=> 3-Oxotetradecanoyl-CoA + CoA  (cytosol)

3. Acyl CoA dehydrogenase  2 methylbutnoyl CoA, EC 1.3.99.2
   O2 + 2 2-Methylbutanoyl-CoA => 2 H2O + 2 Trans-2-Methylbut-2-enoyl-CoA  (cytosol)
   Genes: WP_010073957.1

4. Acyl CoA dehydrogenase  decanoyl CoA, EC 1.1.1, 1.3.99.3
   NAD+ + Decanoyl CoA <=> Trans-Dec-2-enoyl-CoA + H+ + NADH  (cytosol)
   Genes: WP_010073957.1 or WP_010075764.1

5. Acyl CoA dehydrogenase  dodecanoyl CoA
   NAD+ + Dodecanoyl CoA n C120CoA <=> H+ + NADH + Trans Dodec 2 enoyl CoA  (cytosol)
   Genes: WP_010073957.1 or WP_010075764.1

Genes: WP_010073957.1, WP_010075764.1